Lysine metabolism in Bacteroides ihuae Marseille P2824
Subsystem of EMBL GEMs Bacteroides ihuae Marseille P2824, a genome-scale metabolic model of Bacteroides ihuae Marseille P2824. It holds 6 reactions and 3 genes.
The model file names no subsystems; reactions are grouped by the subsystem or pathway that their identifiers have in BiGG, VMH, KEGG or MetaCyc, so a group may be only a fragment of its pathway.

1. Lysine oxygenase, EC 1.13.12.2
   L-Lysine + O2 => CO2 + H+ + H2O + 5-Aminopentanamide  (cytosol)

2. APENTAMAH, EC 3.5.1.30
   H2O + 5-Aminopentanamide => 5-Aminopentanoate + Ammonia  (cytosol)
   Genes: WP_071145089.1

3. 5-aminopentanoate:2-oxoglutarate aminotransferase, EC 2.6.1.48
   2-Oxoglutarate + 5-Aminopentanoate <=> L-Glutamate + 5-Oxopentanoate  (cytosol)

4. Glutarate-semialdehyde:NAD+ oxidoreductase, EC 1.2.1.20
   H2O + NAD+ + 5-Oxopentanoate => 2 H+ + NADH + Glutarate  (cytosol)
   Genes: WP_078063385.1

5. Glutaryl-CoA synthetase, EC 6.2.1.6
   ATP + CoA + Glutarate => ADP + Phosphate + Glutaryl-CoA  (cytosol)
   Genes: WP_071147530.1

6. Glutaryl-CoA dehydrogenase (citosol), EC 1.3.99.7
   FAD + H+ + Glutaryl-CoA => Crotonoyl-CoA + CO2 + FADH2  (cytosol)